# Nucleotide metabolism > pyrimidines > de novo biosynthesis

Organism: Oryza sativa ssp. indica
Source: MapMan bin assignment (PLAZA 5.0)

Nucleotide metabolism > pyrimidines > de novo biosynthesis > carbamoyl phosphate synthetase heterodimer (2):
- OsR498G0101368900.01
- OsR498G0204625500.01

Nucleotide metabolism > pyrimidines > de novo biosynthesis > aspartate transcarbamoylase (1):
- OsR498G0815537800.01

Nucleotide metabolism > pyrimidines > de novo biosynthesis > dihydroorotase (1):
OsR498G0101987900.01

Nucleotide metabolism > pyrimidines > de novo biosynthesis > dihydroorotate dehydrogenase (1):
OsR498G0409485700.01

Nucleotide metabolism > pyrimidines > de novo biosynthesis > UMP synthase (2):
OsR498G0102704900.01, OsR498G0102705300.01

Nucleotide metabolism > pyrimidines > de novo biosynthesis > CTP synthetase (7):
OsR498G0101547800.01 OsR498G0101676300.01 OsR498G0511368200.01 OsR498G0511368600.01 OsR498G0511370300.01 OsR498G0511377600.01 OsR498G1221866400.01

Identifier: 6.2.1
Parent bin: Nucleotide metabolism > pyrimidines
Child terms with annotated genes: Nucleotide metabolism > pyrimidines > de novo biosynthesis > carbamoyl phosphate synthetase heterodimer (2); Nucleotide metabolism > pyrimidines > de novo biosynthesis > aspartate transcarbamoylase (1); Nucleotide metabolism > pyrimidines > de novo biosynthesis > dihydroorotase (1); Nucleotide metabolism > pyrimidines > de novo biosynthesis > dihydroorotate dehydrogenase (1); Nucleotide metabolism > pyrimidines > de novo biosynthesis > UMP synthase (2); Nucleotide metabolism > pyrimidines > de novo biosynthesis > CTP synthetase (7)
